One subsystem of EMBL GEMs Dickeya zeae Ech586, a genome-scale metabolic model of Dickeya zeae Ech586: 16 reactions and 28 genes.
The model file names no subsystems; reactions are grouped by the subsystem or pathway that their identifiers have in BiGG, VMH, KEGG or MetaCyc, so a group may be only a fragment of its pathway.

- 2-Demethylmenaquinol 8 + Fumarate => 2-Demethylmenaquinone 8 + Succinate in the cytosol. Fumarate reductase (EC 1.3.99.1), encoded by WP_012886305.1 and WP_012886306.1 and WP_012886307.1 and WP_012886308.1.
- ATP + Coenzyme A + Succinate <=> ADP + Phosphate + Succinyl-CoA in the cytosol. Succinyl-CoA synthetase (ADP-forming) (EC 6.2.1.5), encoded by WP_012883910.1 and WP_012883911.1.
- Fumarate + H2O <=> L-Malate in the cytosol. Fumarase (EC 4.2.1.2), encoded by WP_012883561.1 or WP_012884756.1.
- L-Malate + Nicotinamide adenine dinucleotide <=> H+ + Nicotinamide adenine dinucleotide - reduced + Oxaloacetate in the cytosol. Malate dehydrogenase (EC 1.1.1.37), encoded by WP_012883096.1 or WP_012883325.1 or WP_012884288.1.
- Acetyl-CoA + H2O + Oxaloacetate => Citrate + Coenzyme A + H+ in the cytosol. Citrate synthase (EC 2.3.3.3), encoded by WP_012883903.1.
- Citrate <=> Isocitrate in the cytosol. Aconitase (EC 4.2.1.3), encoded by WP_012884373.1 or WP_012885218.1 or WP_012886135.1.
- Cis-Aconitate + H2O <=> Isocitrate in the cytosol. Aconitase (half-reaction B, Isocitrate hydro-lyase) (EC 4.2.1.3), encoded by WP_012884373.1 or WP_012885218.1 or WP_012886135.1.
- Isocitrate + Nicotinamide adenine dinucleotide phosphate <=> 2-Oxoglutarate + CO2 + Nicotinamide adenine dinucleotide phosphate - reduced in the cytosol. Isocitrate dehydrogenase (NADP) (EC 1.1.1.42), encoded by WP_012884613.1.
- 2-Oxoglutarate + Coenzyme A + Nicotinamide adenine dinucleotide => CO2 + Nicotinamide adenine dinucleotide - reduced + Succinyl-CoA in the cytosol. 2-Oxogluterate dehydrogenase (EC 2.3.1.61), encoded by WP_012883908.1 and WP_012883909.1 and WP_012886138.1.
- 2-Oxoglutarate + Coenzyme A + Ferredoxin (oxidized form 4:2) => CO2 + H+ + Succinyl-CoA + Ferredoxin (reduced form 4:2) in the cytosol. Ferredoxin oxidoreductase, no gene assigned.
- Citrate <=> Cis-Aconitate + H2O in the cytosol. Aconitase (half-reaction A, Citrate hydro-lyase) (EC 4.2.1.3), encoded by WP_012884373.1 or WP_012885218.1 or WP_012886135.1.
- Citrate => Acetate + Oxaloacetate in the cytosol. Citrate lyase (EC 4.1.3.6), encoded by WP_012884928.1 and WP_012885219.1 and WP_012885220.1 and WP_012885221.1.
- L-Malate + Ubiquinone-8 => Oxaloacetate + Ubiquinol-8 in the cytosol. Malate dehydrogenase (ubiquinone 8 as acceptor), encoded by WP_012885454.1.
- L-Malate + Menaquinone 8 => Menaquinol 8 + Oxaloacetate in the cytosol. Malate dehydrogenase (menaquinone 8 as acceptor), encoded by WP_012885454.1.
- Fumarate + Menaquinol 8 => Menaquinone 8 + Succinate in the cytosol. Fumarate reductase, encoded by WP_012886305.1 and WP_012886306.1 and WP_012886307.1 and WP_012886308.1.
- Flavin adenine dinucleotide reduced + Fumarate => Flavin adenine dinucleotide oxidized + Succinate in the cytosol. Succinate dehydrogenase (EC 1.3.5.1), encoded by WP_012883904.1 and WP_012883905.1 and WP_012883906.1 and WP_012883907.1.

Genes: WP_012884373.1, WP_012885218.1, WP_012886135.1, WP_012883908.1, WP_012883909.1, WP_012886138.1, WP_012884928.1, WP_012885219.1, WP_012885220.1, WP_012885221.1, WP_012883903.1, WP_012886305.1, WP_012886306.1, WP_012886307.1, WP_012886308.1, WP_012883561.1, WP_012884756.1, WP_012884613.1, WP_012883096.1, WP_012883325.1, WP_012884288.1, WP_012885454.1, WP_012883904.1, WP_012883905.1, WP_012883906.1, WP_012883907.1, WP_012883910.1, WP_012883911.1

Subsystem: Citric Acid Cycle